Protein lipoylation via endogenous pathway in Nocardiopsis sinuspersici

Class: Protein modification. Proteins placed by automatic annotation (unreviewed entries).

Sub-pathway: protein N(6)-(lipoyl)lysine from octanoyl-[acyl-carrier-protein]
Step 1 of 2: lipoyl(octanoyl) transferase (EC 2.3.1.181). Genes: lipB (NOSIN_04650, A0A1V3BYJ2)
  octanoyl-[ACP] + L-lysyl-[protein] = N(6)-octanoyl-L-lysyl-[protein] + holo-[ACP] + H(+) [RHEA:17665]
Step 2 of 2: lipoyl synthase (EC 2.8.1.8). Genes: lipA (NOSIN_04645, A0A1V3BY68)
  [[Fe-S] cluster scaffold protein carrying a second [4Fe-4S](2+) cluster] + N(6)-octanoyl-L-lysyl-[protein] + 2 oxidized [2Fe-2S]-[ferredoxin] + 2 S-adenosyl-L-methionine + 4 H(+) = [[Fe-S] cluster scaffold protein] + N(6)-[(R)-dihydrolipoyl]-L-lysyl-[protein] + 4 Fe(3+) + 2 hydrogen sulfide + 2 5'-deoxyadenosine + 2 L-methionine + 2 reduced [2Fe-2S]-[ferredoxin] [RHEA:16585]
